A KEGG organism pathway
Organism: Arenibacter antarcticus (Prokaryotes > Bacteria > Bacteroidota > Arenibacter)
Derived from the reference map by orthology, which does not show that the pathway is active here.
Only part of this genome's gene assignments is listed here.

Reaction sequence 1 (genes listed for only part of it)
1) GTP => Formamidopyrimidine nucleoside triphosphate. GTP + H2O <=> Formamidopyrimidine nucleoside triphosphate (R00428, EC 3.5.4.16). Catalysed by GTP cyclohydrolase IA: folE_1 (KCTC52924_00354), folE_2 (KCTC52924_02784), folE_3 (KCTC52924_03121).
2) Formamidopyrimidine nucleoside triphosphate => 2,5-Diaminopyrimidine nucleoside triphosphate. Formamidopyrimidine nucleoside triphosphate + H2O <=> 2,5-Diaminopyrimidine nucleoside triphosphate + Formate (R05046, EC 3.5.4.16). Catalysed by GTP cyclohydrolase IA: folE_1, folE_2, folE_3.
3) 2,5-Diaminopyrimidine nucleoside triphosphate <=> 2,5-Diamino-6-(5'-triphosphoryl-3',4'-trihydroxy-2'-oxopentyl)-amino-4-oxopyrimidine (R05048, EC 3.5.4.16). Catalysed by GTP cyclohydrolase IA: folE_1, folE_2, folE_3.
4) 2,5-Diamino-6-(5'-triphosphoryl-3',4'-trihydroxy-2'-oxopentyl)-amino-4-oxopyrimidine => 7,8-Dihydroneopterin 3'-triphosphate. 7,8-Dihydroneopterin 3'-triphosphate + H2O <=> 2,5-Diamino-6-(5'-triphosphoryl-3',4'-trihydroxy-2'-oxopentyl)-amino-4-oxopyrimidine (R04639, EC 3.5.4.16). Catalysed by GTP cyclohydrolase IA: folE_1, folE_2, folE_3.
5) 7,8-Dihydroneopterin 3'-triphosphate => Dihydroneopterin phosphate. Reaction R04638.
6) Dihydroneopterin phosphate => 7,8-Dihydroneopterin. Reaction R04621.
- Alternative to steps 5-6: 7,8-Dihydroneopterin 3'-triphosphate => 7,8-Dihydroneopterin. 7,8-Dihydroneopterin 3'-triphosphate + 3 H2O <=> 7,8-Dihydroneopterin + 3 Orthophosphate (R04620, EC 3.1.3.1). Catalysed by alkaline phosphatase: deoB_2 (KCTC52924_03202).
7) 7,8-Dihydroneopterin => 6-(Hydroxymethyl)-7,8-dihydropterin. 7,8-Dihydroneopterin <=> Glycolaldehyde + 6-(Hydroxymethyl)-7,8-dihydropterin (R03504, EC 4.1.2.25). Catalysed by 7,8-dihydroneopterin aldolase/epimerase/oxygenase: folB (KCTC52924_01315).
8) 6-(Hydroxymethyl)-7,8-dihydropterin => 6-Hydroxymethyl-7,8-dihydropterin diphosphate. Reaction R03503.
9) From the product of step 7: 6-(Hydroxymethyl)-7,8-dihydropterin => Dihydropteroate. 6-(Hydroxymethyl)-7,8-dihydropterin + 4-Aminobenzoate <=> Dihydropteroate + H2O (R03066, EC 2.5.1.15). Catalysed by dihydropteroate synthase: folP (KCTC52924_00337).
10) From the product of step 8: 6-Hydroxymethyl-7,8-dihydropterin diphosphate => Dihydropteroate. 6-Hydroxymethyl-7,8-dihydropterin diphosphate + 4-Aminobenzoate <=> Diphosphate + Dihydropteroate (R03067, EC 2.5.1.15). Catalysed by dihydropteroate synthase: folP.
11) Dihydropteroate => Dihydrofolate. ATP + Dihydropteroate + L-Glutamate <=> ADP + Orthophosphate + Dihydrofolate (R02237, EC 6.3.2.12, 6.3.2.17). Catalysed by dihydrofolate synthase / folylpolyglutamate synthase: fpgS (KCTC52924_01935).
12) Dihydrofolate <=> Tetrahydrofolate. Reaction R00936 or R00939.

Reaction sequence 2 (genes listed for only part of it)
1) GTP => (8S)-3',8-Cyclo-7,8-dihydroguanosine 5'-triphosphate. GTP + S-Adenosyl-L-methionine + Reduced acceptor <=> (8S)-3',8-Cyclo-7,8-dihydroguanosine 5'-triphosphate + 5'-Deoxyadenosine + L-Methionine + Acceptor (R09394, EC 4.1.99.22). Catalysed by GTP 3',8-cyclase: moaA_2 (KCTC52924_03209).
2) (8S)-3',8-Cyclo-7,8-dihydroguanosine 5'-triphosphate => Precursor Z. (8S)-3',8-Cyclo-7,8-dihydroguanosine 5'-triphosphate + H2O <=> Precursor Z + Diphosphate (R11372, EC 4.6.1.17). Catalysed by cyclic pyranopterin monophosphate synthase: moaC (KCTC52924_00991).
3) Precursor Z => Molybdopterin. Precursor Z + 2 Thiocarboxy-[sulfur-carrier protein] <=> Molybdopterin + 2 Sulfur-carrier protein (R09395, EC 2.8.1.12). Catalysed by molybdopterin synthase catalytic subunit: moaE (KCTC52924_00992).
4) Molybdopterin => Adenylated molybdopterin. Reaction R09726.
5) Adenylated molybdopterin => Molybdoenzyme molybdenum cofactor. Reaction R09735.

Further reactions
- GTP => 2,5-Diamino-6-(5-phospho-D-ribosylamino)pyrimidin-4(3H)-one. GTP + 4 H2O <=> Formate + 2,5-Diamino-6-(5-phospho-D-ribosylamino)pyrimidin-4(3H)-one + 2 Orthophosphate (R00425, EC 3.5.4.25). Catalysed by 3,4-dihydroxy 2-butanone 4-phosphate synthase / GTP cyclohydrolase II: ribBA (KCTC52924_03400).
- 6-Carboxy-5,6,7,8-tetrahydropterin => 7-Carboxy-7-carbaguanine. 6-Carboxy-5,6,7,8-tetrahydropterin <=> 7-Carboxy-7-carbaguanine + Ammonia (R10002, EC 4.3.99.3). Catalysed by 7-carboxy-7-deazaguanine synthase: queE (KCTC52924_02142).
- 7,8-Dihydroneopterin => 7,8-Dihydroxanthopterin. 7,8-Dihydroneopterin + Oxygen <=> 7,8-Dihydroxanthopterin + Formate + Glycolaldehyde (R11037, EC 1.13.11.81). Catalysed by 7,8-dihydroneopterin aldolase/epimerase/oxygenase: folB.
- 7,8-Dihydroneopterin <=> 7,8-Dihydromonapterin (R11073, EC 5.1.99.8). Catalysed by 7,8-dihydroneopterin aldolase/epimerase/oxygenase: folB.
- Tetrahydrofolate <=> THF-L-glutamate. ATP + Tetrahydrofolate + L-Glutamate <=> ADP + Orthophosphate + THF-L-glutamate (R00942, EC 6.3.2.17). Catalysed by dihydrofolate synthase / folylpolyglutamate synthase: fpgS.
- 4a-Hydroxytetrahydrobiopterin => Dihydrobiopterin. 4a-Hydroxytetrahydrobiopterin <=> Dihydrobiopterin + H2O (R04734, EC 4.2.1.96). Catalysed by 4a-hydroxytetrahydrobiopterin dehydratase: phhB (KCTC52924_02600).
- Molybdoenzyme molybdenum cofactor => Guanylyl molybdenum cofactor. Molybdoenzyme molybdenum cofactor + GTP <=> Guanylyl molybdenum cofactor + Diphosphate (R11581, EC 2.7.7.77). Catalysed by molybdenum cofactor guanylyltransferase: mobA (KCTC52924_03210).
- Molybdoenzyme molybdenum cofactor => Cytidylyl molybdenum cofactor. Molybdoenzyme molybdenum cofactor + CTP <=> Cytidylyl molybdenum cofactor + Diphosphate (R11582, EC 2.7.7.76). Catalysed by molybdenum cofactor cytidylyltransferase: nboR (KCTC52924_03214).
- Chorismate => 4-Amino-4-deoxychorismate. Chorismate + L-Glutamine <=> 4-Amino-4-deoxychorismate + L-Glutamate (R01716, EC 2.6.1.85). Catalysed by para-aminobenzoate synthetase component I: menF_1 (KCTC52924_03384).
- THF-polyglutamate <=> THF-polyglutamate. ATP + THF-polyglutamate(n) + L-Glutamate <=> ADP + Orthophosphate + THF-polyglutamate(n+1) (R04241, EC 6.3.2.17). Catalysed by dihydrofolate synthase / folylpolyglutamate synthase: fpgS.

The pathway described above: Folate biosynthesis - Arenibacter antarcticus
KEGG pathway aanr00790
Class: Metabolism > Metabolism of cofactors and vitamins
